Hif1a
Organism: Rattus norvegicus (translated from human by orthology)
Identifier: O35800
Protein name: Hypoxia-inducible factor 1-alpha

Regulation collected from pathway and interaction resources:
- Phosphorylation at Ser247 by Csnk1d [SIGNOR; PMID 20699359]
- Phosphorylation at Ser575 by Plk3 [SIGNOR; PMID 18519666]
- Phosphorylation at Ser641 by Mapk3 [SIGNOR; PMID 18519666]; Mapk1 [SIGNOR; PMID 18519666]
- Phosphorylation at Thr795 by Csnk2a1 [SIGNOR; PMID 17382325]